# Caffeine metabolism - Coffea arabica (coffee)
KEGG pathway carb00232
Organism: Coffea arabica (coffee) (Eukaryotes > Plants > Eudicots > Madder family)
Projected from a reference pathway through KEGG orthologs, so not all of it need apply to this organism.
Only part of this genome's gene assignments is listed here.
Class: Metabolism > Biosynthesis of other secondary metabolites

[Reactions]
- 1-Methylxanthine => 1-Methyluric acid. 1-Methylxanthine + H2O + Oxygen <=> 1-Methyluric acid + Hydrogen peroxide (R07942, EC 1.17.3.2). Catalysed by xanthine dehydrogenase/oxidase: 113699931, 113701417.
- 1,7-Dimethylxanthine => 1,7-Dimethyluric acid. 1,7-Dimethylxanthine + Oxygen + H2O <=> 1,7-Dimethyluric acid + Hydrogen peroxide (R07977, EC 1.17.3.2). Catalysed by xanthine dehydrogenase/oxidase: 113699931, 113701417.
- Theobromine => 3,7-Dimethyluric acid. Theobromine + H2O + Oxygen <=> 3,7-Dimethyluric acid + Hydrogen peroxide (R07978, EC 1.17.3.2). Catalysed by xanthine dehydrogenase/oxidase: 113699931, 113701417.
- 7-Methylxanthine => 7-Methyluric acid. 7-Methylxanthine + Oxygen + H2O <=> 7-Methyluric acid + Hydrogen peroxide (R07979, EC 1.17.3.2). Catalysed by xanthine dehydrogenase/oxidase: 113699931, 113701417.
- Xanthosine => 7-Methylxanthosine. S-Adenosyl-L-methionine + Xanthosine <=> S-Adenosyl-L-homocysteine + 7-Methylxanthosine (R07917, EC 2.1.1.158). Catalysed by 7-methylxanthosine synthase: 113708510, 113710464.
